Pathway: C5-Branched dibasic acid metabolism - Thalassovivens spotae
KEGG pathway tspo00660
Organism: Thalassovivens spotae (Prokaryotes > Bacteria > Alphaproteobacteria > Thalassovivens)
Projected from a reference pathway through KEGG orthologs, so not all of it need apply to this organism.
Only part of this genome's gene assignments is listed here.
Class: Metabolism > Carbohydrate metabolism

Reactions:
D-erythro-3-Methylmalate <=> 2-Oxobutanoate. 2-Oxobutanoate + CO2 + NADH + H+ <=> D-erythro-3-Methylmalate + NAD+ (R00994, EC 1.1.1.85). Catalysed by 3-isopropylmalate dehydrogenase: leuB (UM181_05350).
Pyruvate => (S)-2-Acetolactate. (S)-2-Acetolactate + CO2 <=> 2 Pyruvate (R00226, EC 2.2.1.6). Catalysed by acetolactate synthase I/III small subunit: ilvN (UM181_00110).
Itaconate <=> Itaconyl-CoA. ATP + Itaconate + CoA <=> ADP + Orthophosphate + Itaconyl-CoA (R02404, EC 6.2.1.5). Catalysed by succinyl-CoA synthetase alpha subunit: sucD (UM181_10445); succinyl-CoA synthetase beta subunit: sucC (UM181_10450).
